Organism: Homo sapiens
Modification: phosphorylation
Evidence: text mining, prediction, high-throughput screens or automatic expansion of pathway diagrams; not curated as such by hand; the effect may be indirect

Proteins and sites reported downstream:
1. [this protein]: Tyr533 [REACH; PMID 26334723]

Upstream protein: ZDHHC5
Protein name: Palmitoyltransferase ZDHHC5